Gut microbiome atlas model msp_1546: Reactions with no subsystem (part 3 of 3)
Organism: Muribaculaceae bacterium sp4 (metagenomic species pangenome msp_1546)
495 reactions.

325. fatty-acid--CoA ligase (Iso-C16:0), EC 6.2.1.3
   ATP + CoA + H+ + fa6 → PPi + AMP + Iso-C16:0 CoA  (cytosol)

326. Chloride:hydrogen-peroxide oxidoreductase, EC 1.11.1.10
   H2O2 + 2 Cl- + 2 RH ⇌ 2 H2O + 2 RCl  (cytosol)

327. chloride:hydrogen-peroxide oxidoreductase, EC 1.11.1.10
   H2O2 + Cl- + RH ⇌ 2 H2O + RCl  (cytosol)

328. rxn05778, EC 1.4.1.1, 1.4.1.2, 1.4.1.3, 1.4.1.4, 1.4.1.5, 1.4.1.7, 1.4.1.8, 1.4.1.9, 1.4.1.10, 1.4.1.12, 1.4.1.15, 1.4.1.19, 1.4.1.20
   NADH + NH3 + 2-Oxo acid → H2O + NAD + alpha-Amino acid  (cytosol)

329. rxn05779, EC 1.4.1.1, 1.4.1.2, 1.4.1.3, 1.4.1.4, 1.4.1.5, 1.4.1.7, 1.4.1.8, 1.4.1.9, 1.4.1.10, 1.4.1.12, 1.4.1.15, 1.4.1.19, 1.4.1.20
   NADPH + NH3 + 2-Oxo acid → H2O + NADP + alpha-Amino acid  (cytosol)

330. Acyl-CoA hydrolase, EC 3.1.2.18, 3.1.2.19, 3.1.2.20
   H2O + Acyl-CoA → CoA + Carboxylic acid + H+  (cytosol)

331. Secondary_alcohol:NAD+ oxidoreductase, EC 1.1.1.1
   NADH + H+ + Ketone → NAD + Secondary alcohol  (cytosol)

332. primary_alcohol:NADP+ oxidoreductase, EC 1.1.1.2, 1.1.1.71
   NADPH + H+ + RCHO → NADP + 1-Alcohol  (cytosol)

333. Orthophosphoric-monoester phosphohydrolase (alkaline optimum), EC 3.1.3.1, 3.1.3.2
   H2O + Phosphate monoester → Phosphate + Alcohol + H+  (cytosol)

334. Dethiobiotin:sulfur sulfurtransferase, EC 2.8.1.6
   2 S-Adenosyl-L-methionine + S + Dethiobiotin → 2 L-Methionine + BIOT + 2 5'-Deoxyadenosine  (cytosol)

335. L-Histidinal:NAD+ oxidoreductase, EC 1.1.1.23
   2 NADH + H+ + L-Histidine → H2O + 2 NAD + L-Histidinal  (cytosol)

336. 2-Lysophosphatidylcholine acylhydrolase, EC 3.1.1.5
   2 H2O + Lecithin → 2 Carboxylic acid + 2 H+ + Glycerophosphocholine  (cytosol)

337. triacylglycerol acylhydrolase, EC 3.1.1.3, 3.1.1.34, 3.1.1.79
   H2O + Triglyceride → Carboxylic acid + H+ + 1,2-Diacyl-sn-glycerol  (cytosol)

338. 1,2-Diacyl-sn-glycerol acylhydrolase, EC 3.1.1.3
   H2O + 1,2-Diacyl-sn-glycerol → Carboxylic acid + H+ + 2-Glyceride  (cytosol)

339. NADH:ubiquinone oxidoreductase, EC 1.6.5.3
   NADH + H+ + Q → NAD + QH2  (cytosol)

340. rxn06285, EC 2.1.1.72
   S-Adenosyl-L-methionine + DNA adenine → S-Adenosyl-homocysteine + H+ + DNA 6-methylaminopurine  (cytosol)

341. S-Adenosyl-L-methionine:DNA-cytosine N-methyltransferase, EC 2.1.1.113
   S-Adenosyl-L-methionine + DNA cytosine → S-Adenosyl-homocysteine + H+ + DNA N4-methylcytosine  (cytosol)

342. tRNA-uridine uracilmutase, EC 5.4.99.12
   tRNA uridine → tRNA pseudouridine  (cytosol)

343. alpha-L-fucoside fucohydrolase, EC 3.2.1.51
   H2O + alpha-L-Fucoside → Alcohol + L-Fucose  (cytosol)

344. ADP-D-ribosyl-[dinitrogen reductase] ADPribosylhydrolase, EC 3.2.2.24
   H2O + ADP-D-ribosyl-[dinitrogen reductase] ⇌ ADP-D-ribose + [Dinitrogen reductase]  (cytosol)

345. rxn06394, EC 3.2.1.18
   H2O + GM3 → Neu5Ac + LacCer  (cytosol)

346. tRNA-guanine:queuine tRNA-ribosyltransferase, EC 2.4.2.29
   Base Q + tRNA guanine → H+ + Guanine + tRNA queuine  (cytosol)

347. Monoamide of a dicarboxylic acid amidohydrolase, EC 3.5.1.3
   H2O + Monoamide of a dicarboxylic acid → NH3 + Dicarboxylate  (cytosol)

348. NADH:protein-disulfide oxidoreductase, EC 1.8.1.8
   NAD + Protein dithiol → NADH + H+ + Protein disulfide  (cytosol)

349. NADPH:protein-disulfide oxidoreductase, EC 1.8.1.8
   NADP + Protein dithiol ⇌ NADPH + H+ + Protein disulfide  (cytosol)

350. S-(2-Hydroxyacyl)glutathione hydrolase, EC 3.1.2.6
   H2O + S-(2-Hydroxyacyl)glutathione → GSH + 2-Hydroxy carboxylate  (cytosol)

351. arsenate reductase, EC 1.20.4.1
   2 GSH + 2 H+ + Arsenate ⇌ H2O + Oxidized glutathione + Arsenite  (cytosol)

352. glutathione:NAD+ oxidoreductase, EC 1.8.1.7
   NADH + H+ + Oxidized glutathione → NAD + 2 GSH  (cytosol)

353. (5-Glutamyl)-peptide:amino-acid 5-glutamyltransferase, EC 2.3.2.2
   H+ + Amino acid + (5-L-Glutamyl)-peptide ⇌ Peptide + 5-L-Glutamyl amino acid  (cytosol)

354. (5-Glutamyl)-peptide:amino-acid 5-glutamyltransferase, EC 2.3.2.2
   H+ + Se-Methylselenocysteine + (5-L-Glutamyl)-peptide ⇌ 5-L-Glutamyl-Se-methylselenocysteine + Peptide  (cytosol)

355. Aminoacyl-tRNA aminoacylhydrolase, EC 3.1.1.29
   H2O + N-Substituted aminoacyl-tRNA → H+ + tRNA + N-Substituted amino acid  (cytosol)

356. Digalactosyl-diacylglycerol galactohydrolase, EC 3.2.1.22
   H2O + DGDG → Galactose + MGDG  (cytosol)

357. rxn06760, EC 3.2.1.18
   H2O + GD1a → Neu5Ac + GM1  (cytosol)

358. D-Galactosyl-N-acetyl-D-galactosaminyl-(N-acetylneuraminyl)-D-, EC 3.2.1.23
   H2O + GM1 → Galactose + GM2  (cytosol)

359. rxn06752, EC 3.2.1.18
   H2O + GM2 → Neu5Ac + GA2  (cytosol)

360. Cyanoglycoside glucohydrolase, EC 3.2.1.21
   H2O + Cyanoglycoside → D-Glucose + Cyanohydrin  (cytosol)

361. rxn06889, EC 1.1.1.1
   cis-3-Chloro-2-propene-1-ol → 2 H+ + cis-3-Chloroallyl aldehyde  (cytosol)

362. Formyl-L-methionyl peptide amidohydrolase, EC 3.5.1.88
   H2O + Formyl-L-methionyl peptide ⇌ Formate + H+ + Methionyl peptide  (cytosol)

363. rubredoxin:superoxide oxidoreductase, EC 1.15.1.2
   2 H+ + O2- + Reduced rubredoxin ⇌ H2O2 + Oxidized rubredoxin  (cytosol)

364. rxn07056, EC 3.5.1.1, 3.5.1.2, 3.5.1.3, 3.5.1.4, 3.5.1.5, 3.5.1.6, 3.5.1.12, 3.5.1.19, 3.5.1.20, 3.5.1.29, 3.5.1.30, 3.5.1.35, 3.5.1.38, 3.5.1.42, 3.5.1.43, 3.5.1.44
   H2O + Amide → NH3 + Carboxylic acid  (cytosol)

365. rxn07059, EC 3.5.3.5, 3.5.3.6, 3.5.3.9, 3.5.3.12, 3.5.3.13
   NH3 + Amide → H2O + H+ + Amidines  (cytosol)

366. rxn07846, EC 4.6.1.-
   2 GTP ⇌ 2 PPi + cdiGMP  (cytosol)

367. 3-oxoacyl-[acyl-carrier-protein] reductase (n-C4:0), EC 1.1.1.100
   NADPH + H+ + Acetoacetyl-ACP → NADP + (R)-3-Hydroxyacyl-[acyl-carrier protein]  (cytosol)

368. 3-oxoacyl-[acyl-carrier-protein] synthase (n-C12:1), EC 2.3.1.41
   H+ + Malonyl-acyl-carrierprotein- + cis-dec-3-enoyl-[acyl-carrier protein] → CO2 + ACP + 3-oxo-cis-dodec-5-enoyl-[acyl-carrier protein]  (cytosol)

369. 3-oxoacyl-[acyl-carrier-protein] reductase (n-C12:1), EC 1.1.1.100
   NADPH + H+ + 3-oxo-cis-dodec-5-enoyl-[acyl-carrier protein] → NADP + (R)-3-hydroxy-cis-dodec-5-enoyl-[acyl-carrier protein]  (cytosol)

370. 3-oxoacyl-[acyl-carrier-protein] synthase (n-C14:1), EC 2.3.1.41
   H+ + Malonyl-acyl-carrierprotein- + cis-dodec-5-enoyl-[acyl-carrier protein] → CO2 + ACP + 3-oxo-cis-myristol-7-eoyl-[acyl-carrier protein]  (cytosol)

371. 3-oxoacyl-[acyl-carrier-protein] reductase (n-C14:1), EC 1.1.1.100
   NADPH + H+ + 3-oxo-cis-myristol-7-eoyl-[acyl-carrier protein] → NADP + (R)-3-hydroxy-cis-myristol-7-eoyl-[acyl-carrier protein]  (cytosol)

372. 3-oxoacyl-[acyl-carrier-protein] synthase (n-C16:1), EC 2.3.1.41
   H+ + Malonyl-acyl-carrierprotein- + Tetradecenoyl-ACP → CO2 + ACP + 3-oxo-cis-palm-9-eoyl-[acyl-carrier protein]  (cytosol)

373. 3-oxoacyl-[acyl-carrier-protein] reductase (n-C16:1), EC 1.1.1.100
   NADPH + H+ + 3-oxo-cis-palm-9-eoyl-[acyl-carrier protein] → NADP + (R)-3-hydroxy-cis-palm-9-eoyl-[acyl-carrier protein]  (cytosol)

374. 3-oxoacyl-[acyl-carrier-protein] synthase (n-C18:0), EC 2.3.1.41
   H+ + Malonyl-acyl-carrierprotein- + Palmitoyl-ACP → CO2 + ACP + 3-Oxooctadecanoyl-[acyl-carrier protein]  (cytosol)

375. 3-oxoacyl-[acyl-carrier-protein] reductase (n-C18:0), EC 1.1.1.100
   NADPH + H+ + 3-Oxooctadecanoyl-[acyl-carrier protein] → NADP + R-3-Hydroxyoctadecanoyl-acyl-carrierprotein-  (cytosol)

376. 3-oxoacyl-[acyl-carrier-protein] synthase (n-C18:1), EC 2.3.1.41
   H+ + Malonyl-acyl-carrierprotein- + Hexadecenoyl-ACP → CO2 + ACP + 3-oxo-cis-vacc-11-enoyl-[acyl-carrier protein]  (cytosol)

377. 3-oxoacyl-[acyl-carrier-protein] reductase (n-C18:1), EC 1.1.1.100
   NADPH + H+ + 3-oxo-cis-vacc-11-enoyl-[acyl-carrier protein] → NADP + (R)-3-hydroxy-cis-vacc-11-enoyl-[acyl-carrier protein]  (cytosol)

378. Biotin synthase, EC 2.8.1.6
   S-Adenosyl-L-methionine + S + Dethiobiotin → L-Methionine + H+ + BIOT + 5'-Deoxyadenosine  (cytosol)

379. fatty-acid-CoA ligase (decanoate transport via vectoral Co-A coupling), EC 6.2.1.3
   ATP + CoA + H+ + Decanoate → PPi + AMP + Decanoyl-CoA  (cytosol)

380. fatty-acid-CoA ligase (hexanoate transport via vectoral Co-A coupling), EC 6.2.1.3
   ATP + CoA + H+ + Hexanoate → PPi + AMP + Hexanoyl-CoA  (cytosol)

381. fatty-acid-CoA ligase (octanoate transport via vectoral Co-A coupling), EC 6.2.1.3
   ATP + CoA + H+ + octanoate → PPi + AMP + Octanoyl-CoA  (cytosol)

382. Glycerophosphodiester phosphodiesterase (Glycerophosphoserine), EC 3.1.4.46
   H2O + Glycerophosphoserine → L-Serine + Glycerol-3-phosphate  (cytosol)

383. Phosphatidylserine syntase (Ecoli), EC 2.7.8.8
   L-Serine + CDP-diacylglycerol → CMP + phosphatidylserine (Ecoli)  (cytosol)

384. Phosphatidylserine decarboxylase (Ecoli), EC 4.1.1.65
   H+ + phosphatidylserine (Ecoli) → CO2 + Phosphatidylethanolamine (Ecoli)  (cytosol)

385. Lysophospholipase L1 (2-acylglycerophosphoethanolamine, n-C12:0) (periplasm), EC 3.1.1.5
   H2O + 1-Acyl-sn-glycero-3-phosphoethanolamine dodecanoyl → H+ + Glycerophosphoethanolamine + ddca  (cytosol)

386. Lysophospholipase L1 (2-acylglycerophosphoethanolamine, n-C14:0) (periplasm), EC 3.1.1.5
   H2O + 1-Acyl-sn-glycero-3-phosphoethanolamine tetradecanoyl → H+ + Glycerophosphoethanolamine + Myristic acid  (cytosol)

387. Lysophospholipase L1 (2-acylglycerophosphoethanolamine, n-C14:1) (periplasm), EC 3.1.1.5
   H2O + 1-Acyl-sn-glycero-3-phosphoethanolamine tetradec-7-enoyl → H+ + Glycerophosphoethanolamine + tetradecenoate  (cytosol)

388. Lysophospholipase L1 (2-acylglycerophosphoethanolamine, n-C16:0) (periplasm), EC 3.1.1.5
   H2O + 1-Acyl-sn-glycero-3-phosphoethanolamine hexadecanoyl → H+ + Palmitate + Glycerophosphoethanolamine  (cytosol)

389. Lysophospholipase L1 (2-acylglycerophosphoethanolamine, n-C16:1) (periplasm), EC 3.1.1.5
   H2O + 1-Acyl-sn-glycero-3-phosphoethanolamine hexadec-9-enoyl → H+ + Glycerophosphoethanolamine + hexadecenoate  (cytosol)

390. Lysophospholipase L1 (2-acylglycerophosphoethanolamine, n-C18:0) (periplasm), EC 3.1.1.5
   H2O + H+ + L-2-Lysophosphatidylethanolamine → Glycerophosphoethanolamine + ocdca  (cytosol)

391. Lysophospholipase L1 (2-acylglycerophosphoethanolamine, n-C18:1) (periplasm), EC 3.1.1.5
   H2O + L-2-Lysophosphatidylethanolamine → H+ + Glycerophosphoethanolamine + octadecenoate  (cytosol)

392. Lysophospholipase L1 (2-acylglycerophosphoglycerol, n-C12:0) (periplasm), EC 3.1.1.5
   H2O + 1-Acyl-sn-glycero-3-phosphoglycerol dodecanoyl → H+ + ddca + Glycerophosphoglycerol  (cytosol)

393. Glycerophosphodiester phosphodiesterase (Glycerophosphoglycerol), EC 3.1.4.46
   H2O + Glycerophosphoglycerol → Glycerol-3-phosphate + Glycerol  (cytosol)

394. Lysophospholipase L1 (2-acylglycerophosphoglycerol, n-C14:0) (periplasm), EC 3.1.1.5
   H2O + 1-Acyl-sn-glycero-3-phosphoglycerol tetradecanoyl → H+ + Glycerophosphoglycerol + Myristic acid  (cytosol)

395. Lysophospholipase L1 (2-acylglycerophosphoglycerol, n-C14:1) (periplasm), EC 3.1.1.5
   H2O + 1-Acyl-sn-glycero-3-phosphoglycerol tetradec-7-enoyl → H+ + Glycerophosphoglycerol + tetradecenoate  (cytosol)

396. Lysophospholipase L1 (2-acylglycerophosphoglycerol, n-C16:0) (periplasm), EC 3.1.1.5
   H2O + 1-Acyl-sn-glycero-3-phosphoglycerol hexadecanoyl → H+ + Palmitate + Glycerophosphoglycerol  (cytosol)

397. Lysophospholipase L1 (2-acylglycerophosphoglycerol, n-C16:1) (periplasm), EC 3.1.1.5
   H2O + 1-Acyl-sn-glycero-3-phosphoglycerol hexadec-9-enoyl → H+ + Glycerophosphoglycerol + hexadecenoate  (cytosol)

398. Lysophospholipase L1 (2-acylglycerophosphoglycerol, n-C18:0) (periplasm), EC 3.1.1.5
   H2O + 1-Acyl-sn-glycero-3-phosphoglycerol octadecanoyl → H+ + ocdca + Glycerophosphoglycerol  (cytosol)

399. Lysophospholipase L1 (2-acylglycerophosphoglycerol, n-C18:1) (periplasm), EC 3.1.1.5
   H2O + 1-Acyl-sn-glycero-3-phosphoglycerol octadec-11-enoyl → H+ + Glycerophosphoglycerol + octadecenoate  (cytosol)

400. Lysophospholipase L2 (2-acylglycerophosphotidate, n-C12:0), EC 3.1.1.5
   H2O + 2-dodecanoyl-sn-glycerol 3-phosphate → H+ + Glycerol-3-phosphate + ddca  (cytosol)

401. Lysophospholipase L2 (2-acylglycerophosphotidate, n-C14:0), EC 3.1.1.5
   H2O + 2-tetradecanoyl-sn-glycerol 3-phosphate → H+ + Glycerol-3-phosphate + Myristic acid  (cytosol)

402. Lysophospholipase L2 (2-acylglycerophosphotidate, n-C14:1), EC 3.1.1.5
   H2O + 2-tetradec-7-enoyl-sn-glycerol 3-phosphate → H+ + Glycerol-3-phosphate + tetradecenoate  (cytosol)

403. Lysophospholipase L2 (2-acylglycerophosphotidate, n-C16:0), EC 3.1.1.5
   H2O + 2-hexadecanoyl-sn-glycerol 3-phosphate → H+ + Glycerol-3-phosphate + Palmitate  (cytosol)

404. Lysophospholipase L2 (2-acylglycerophosphotidate, n-C16:1), EC 3.1.1.5
   H2O + 2-hexadec-9-enoyl-sn-glycerol 3-phosphate → H+ + Glycerol-3-phosphate + hexadecenoate  (cytosol)

405. Lysophospholipase L2 (2-acylglycerophosphotidate, n-C18:0), EC 3.1.1.5
   H2O + 2-octadecanoyl-sn-glycerol 3-phosphate → H+ + Glycerol-3-phosphate + ocdca  (cytosol)

406. Lysophospholipase L2 (2-acylglycerophosphotidate, n-C18:1), EC 3.1.1.5
   H2O + 2-octadec-11-enoyl-sn-glycerol 3-phosphate → H+ + Glycerol-3-phosphate + octadecenoate  (cytosol)

407. Lysophospholipase L2 (2-acylglycerophosphoethanolamine, n-C12:0), EC 3.1.1.5
   H2O + 2-Acyl-sn-glycero-3-phosphoethanolamine dodecanoyl → H+ + Glycerophosphoethanolamine + ddca  (cytosol)

408. Lysophospholipase L2 (2-acylglycerophosphoethanolamine, n-C14:0), EC 3.1.1.5
   H2O + 2-Acyl-sn-glycero-3-phosphoethanolamine tetradecanoyl → H+ + Glycerophosphoethanolamine + Myristic acid  (cytosol)

409. Lysophospholipase L2 (2-acylglycerophosphoethanolamine, n-C14:1), EC 3.1.1.5
   H2O + 2-Acyl-sn-glycero-3-phosphoethanolamine tetradec-7-enoyl → H+ + Glycerophosphoethanolamine + tetradecenoate  (cytosol)

410. Lysophospholipase L2 (2-acylglycerophosphoethanolamine, n-C16:0), EC 3.1.1.5
   H2O + 2-Acyl-sn-glycero-3-phosphoethanolamine (n-C16:0) → H+ + Palmitate + Glycerophosphoethanolamine  (cytosol)

411. Lysophospholipase L2 (2-acylglycerophosphoethanolamine, n-C16:1), EC 3.1.1.5
   H2O + 2-Acyl-sn-glycero-3-phosphoethanolamine hexadec-9-enoyl → H+ + Glycerophosphoethanolamine + hexadecenoate  (cytosol)

412. Lysophospholipase L2 (2-acylglycerophosphoethanolamine, n-C18:0), EC 3.1.1.5
   H2O + 2-Acyl-sn-glycero-3-phosphoethanolamine (n-C18:0) → H+ + Glycerophosphoethanolamine + ocdca  (cytosol)

413. Lysophospholipase L2 (2-acylglycerophosphoethanolamine, n-C18:1), EC 3.1.1.5
   H2O + 2-Acyl-sn-glycero-3-phosphoethanolamine octadec-11-enoyl → H+ + Glycerophosphoethanolamine + octadecenoate  (cytosol)

414. Lysophospholipase L2 (2-acylglycerophosphoglycerol, n-C12:0), EC 3.1.1.5
   H2O + 2-Acyl-sn-glycero-3-phosphoglycerol dodecanoyl → H+ + ddca + Glycerophosphoglycerol  (cytosol)

415. Lysophospholipase L2 (2-acylglycerophosphoglycerol, n-C14:0), EC 3.1.1.5
   H2O + 2-Acyl-sn-glycero-3-phosphoglycerol tetradecanoyl → H+ + Glycerophosphoglycerol + Myristic acid  (cytosol)

416. Lysophospholipase L2 (2-acylglycerophosphoglycerol, n-C14:1), EC 3.1.1.5
   H2O + 2-Acyl-sn-glycero-3-phosphoglycerol tetradec-7-enoyl → H+ + Glycerophosphoglycerol + tetradecenoate  (cytosol)

417. Lysophospholipase L2 (2-acylglycerophosphoglycerol, n-C16:0), EC 3.1.1.5
   H2O + 2-Acyl-sn-glycero-3-phosphoglycerol hexadecanoyl → H+ + Palmitate + Glycerophosphoglycerol  (cytosol)

418. Lysophospholipase L2 (2-acylglycerophosphoglycerol, n-C16:1), EC 3.1.1.5
   H2O + 2-Acyl-sn-glycero-3-phosphoglycerol hexadec-9-enoyl → H+ + Glycerophosphoglycerol + hexadecenoate  (cytosol)

419. Lysophospholipase L2 (2-acylglycerophosphoglycerol, n-C18:0), EC 3.1.1.5
   H2O + 2-Acyl-sn-glycero-3-phosphoglycerol octadecanoyl → H+ + ocdca + Glycerophosphoglycerol  (cytosol)

420. Lysophospholipase L2 (2-acylglycerophosphoglycerol, n-C18:1), EC 3.1.1.5
   H2O + 2-Acyl-sn-glycero-3-phosphoglycerol octadec-11-enoyl → H+ + Glycerophosphoglycerol + octadecenoate  (cytosol)

421. Lysyl-tRNA synthetase, EC 6.1.1.6
   ATP + L-Lysine + H+ + tRNA(Lys) → PPi + AMP + L-Lysine-tRNA (Lys)  (cytosol)

422. murein L,D-carboxypeptidase (murein5px4p) (periplasm), EC 3.4.17.13
   H2O + two disacharide linked murein units, pentapeptide crosslinked tetrapeptide (A2pm->D-ala) (middle of chain) ⇌ Ala-Ala + two disacharide linked murein units, tripeptide crosslinked tetrapeptide (A2pm->D-ala) (middle of chain)  (cytosol)

423. murein L,D-carboxypeptidase (murein5p5p) (periplasm), EC 3.4.17.13
   H2O + two linked disacharide pentapeptide murein units (uncrosslinked, middle of chain) ⇌ Ala-Ala + two linked disacharide pentapeptide and tripeptide murein units (uncrosslinked, middle of chain)  (cytosol)

424. murein L,D-carboxypeptidase (murein5px3p) (periplasm), EC 3.4.17.13
   H2O + two disacharide linked murein units, pentapeptide corsslinked tripeptide (A2pm->A2pm) (middle of chain) ⇌ Ala-Ala + two disacharide linked murein units, tripeptide crosslinked tripeptide (A2pm->A2pm) (middle of chain)  (cytosol)

425. 5'-nucleotidase (dIMP), EC 3.1.3.5
   H2O + dIMP → Phosphate + H+ + Deoxyinosine  (cytosol)

426. Nucleoside triphosphate tripolyhydrolase, EC 3.1.5.1
   H2O + GTP → H+ + Guanosine + Triphosphate  (cytosol)

427. phosphoadenylyl-sulfate reductase (glutaredoxin), EC 1.8.4.8
   3-phosphoadenylylsulfate + glutaredoxin (reduced) → Adenosine 3-5-bisphosphate + Sulfite + glutaredoxin (oxidized)  (cytosol)

428. Adenosine 3',5'-bisphosphate 3'(2')-phosphohydrolase, EC 3.1.3.7
   H2O + Adenosine 3-5-bisphosphate → Phosphate + AMP + H+  (cytosol)

429. UDP-N-acetyl-D-glucosamine pyrophosphohydrolase (periplasm), EC 3.6.1.45
   H2O + UDP-N-acetylglucosamine → UMP + N-Acetyl-D-glucosamine1-phosphate  (cytosol)

430. UDPgalactose pyrophosphohydrolase, EC 3.6.1.45
   H2O + UDP-galactose → UMP + D-Galactose 1-phosphate  (cytosol)

431. UDP-D-glucuronate pyrophosphohydrolase (periplasm), EC 3.6.1.45
   H2O + UDPglucuronate → UMP + D-Glucuronate 1-phosphate  (cytosol)

432. 1,4-alpha-glucan branching enzyme, EC 2.4.1.18
   Amylose ⇌ Glycogen  (cytosol)

433. cpd00155 phosphorylase, EC 2.4.1.1
   Phosphate + H+ + Glycogen ⇌ Glucose-1-phosphate + glycogen(n-1)  (cytosol)

434. glycogen phosphorylase, EC 2.4.1.1
   Phosphate + H+ + branching glycogen ⇌ Glucose-1-phosphate + glycogen(n-1)branch  (cytosol)

435. glycogen synthase (ADPGlc), EC 2.4.1.21
   ADPglucose + glycogen(n-1) ⇌ ADP + Glycogen  (cytosol)

436. 1,4-alpha-glucan branching enzyme (glycogen -> bglycogen), EC 2.4.1.18
   Glycogen ⇌ branching glycogen  (cytosol)

437. glycogen synthase (UDPGlc), EC 2.4.1.11
   UDP-glucose + glycogen(n-1) ⇌ UDP + Glycogen  (cytosol)

438. fatty-acid--CoA ligase (n-C26:0), peroxisomal, EC 6.2.1.3
   ATP + CoA + H+ + hexacosanoate → PPi + AMP + Hexacosanoyl-CoA  (cytosol)

439. fatty-acid--CoA ligase (n-C24:0), peroxisomal, EC 6.2.1.3
   ATP + CoA + H+ + tetracosanoate → PPi + AMP + Lignoceroyl-CoA  (cytosol)

440. fatty-acid--CoA ligase (octadecynoate), EC 6.2.1.3
   ATP + CoA + H+ + octadecynoate → PPi + AMP + Octadecynoyl-CoA  (cytosol)

441. NADH dehydrogenase, mitochondrial, EC 1.6.99.3
   NADH + H+ + Ubiquinone-6 → NAD + Ubiquinol-6  (cytosol)

442. biotin synthase, EC 2.8.1.6
   S + Dethiobiotin → 2 H+ + BIOT  (cytosol)

443. mevalonate kinase (gtp), EC 2.7.1.36
   GTP + Mevalonic acid → GDP + 5-phosphomevalonate  (cytosol)

444. thiamin diphosphatase, extracellular, EC 3.1.3.2
   2 H2O + TPP → 2 Phosphate + 2 H+ + Thiamin  (cytosol)

445. 4-amino-5-hydroxymethyl-2-methylpyrimidine synthetase
   AIR → Phosphate + Glycolaldehyde + Toxopyrimidine  (cytosol)

446. dihydroxy-acid dehydratase (2,3-dihydroxy-3-methylpentanoate), EC 4.2.1.9
   2,3-Dihydroxy-3-methylvalerate → H2O + (R)-2-Oxo-3-methylpentanoate  (cytosol)

447. alpha-amylase, EC 3.2.1.1
   Starch ⇌ Dextrin  (cytosol)

448. alpha-N-arabinofuranosidase, EC 3.2.1.55
   2 H2O + Arabinan ⇌ 3 L-Arabinose  (cytosol)

449. xylan 1,4-beta-xylosidase, EC 3.2.1.37
   H2O + 1,4-beta-D-Xylan ⇌ Xylose  (cytosol)

450. b-ketoacyl synthetase (Anteiso-C17:1), EC 2.3.1.41
   11 NADPH + 16 H+ + 6 Malonyl-CoA + 2-Methylbutyryl-CoA ⇌ 5 H2O + 11 NADP + 7 CoA + 6 CO2 + Fatty acid (Anteiso-C17:1)  (cytosol)

451. fatty-acid--CoA ligase (anteiso-C17:1), EC 6.2.1.3
   ATP + CoA + Fatty acid (Anteiso-C17:1) → PPi + AMP + Anteiso-C17:1 CoA  (cytosol)

452. b-ketoacyl synthetase (Iso-C16:1), EC 2.3.1.41
   11 NADPH + 16 H+ + 6 Malonyl-CoA + Isobutyryl-CoA ⇌ 5 H2O + 11 NADP + 7 CoA + 6 CO2 + Fatty acid (Iso-C16:1)  (cytosol)

453. fatty-acid--CoA ligase (Iso-C16:1), EC 6.2.1.3
   ATP + CoA + Fatty acid (Iso-C16:1) → PPi + AMP + Iso-C16:1 CoA  (cytosol)

454. b-ketoacyl synthetase (Iso-C17:1), EC 2.3.1.41
   11 NADPH + 16 H+ + 6 Malonyl-CoA + Isovaleryl-CoA ⇌ 5 H2O + 11 NADP + 7 CoA + 6 CO2 + Fatty acid (Iso-C17:1)  (cytosol)

455. fatty-acid--CoA ligase (Iso-C17:1), EC 6.2.1.3
   ATP + CoA + Fatty acid (Iso-C17:1) → PPi + AMP + Iso-C17:1 CoA  (cytosol)

456. dCMP deaminase (CMP), EC 3.5.4.12
   H2O + CMP + H+ → NH3 + UMP  (cytosol)

457. NAD kinase (GTP), EC 2.7.1.23
   NAD + GTP → NADP + GDP  (cytosol)

458. NAD kinase (dGTP), EC 2.7.1.23
   NAD + dGTP → NADP + dGDP  (cytosol)

459. NAD kinase (dTTP), EC 2.7.1.23
   NAD + TTP → NADP + dTDP  (cytosol)

460. cob(I)alamin adenosyltransferase, EC 2.5.1.17
   H2O + ATP + Cbl ⇌ Phosphate + PPi + Calomide  (cytosol)

461. Phosphatidylglycerol phosphate phosphatase (Ecoli), EC 3.1.3.27
   H2O + Phosphatidylglycerophosphate → Phosphate + H+ + Phospatidylglycerol (Ecoli)  (cytosol)

462. CDP-glycerol:poly(glycerophosphate) glycerophosphotransferase, EC 2.7.8.12
   45 CDPglycerol + N-Acetyl-beta-D-mannosaminyl-1,4-N-acetyl-D- glucosaminyldiphosphoundecaprenol → 45 CMP + Prenol-45n teichoic acid  (cytosol)

463. isoheptadecanoyl-phosphatidylserine decarboxylase, EC 4.1.1.65
   CO2 + Diisoheptadecanoylphosphatidylethanolamine → 2 H+ + Diisoheptadecanoylphosphatidylserine  (cytosol)

464. anteisoheptadecanoyl-phosphatidylserine decarboxylase, EC 4.1.1.65
   CO2 + Dianteisoheptadecanoylphosphatidylethanolamine → 2 H+ + Dianteisoheptadecanoylphosphatidylserine  (cytosol)

465. isotetradecanoyl-phosphatidylserine decarboxylase, EC 4.1.1.65
   CO2 + Diisotetradecanoylphosphatidylethanolamine → 2 H+ + Diisotetradecanoylphosphatidylserine  (cytosol)

466. isopentadecanoyl-phosphatidylserine decarboxylase, EC 4.1.1.65
   CO2 + Diisopentadecanoylphosphatidylethanolamine → 2 H+ + Diisopentadecanoylphosphatidylserine  (cytosol)

467. anteisopentadecanoyl-phosphatidylserine decarboxylase, EC 4.1.1.65
   CO2 + Dianteisopentadecanoylphosphatidylethanolamine → 2 H+ + Dianteisopentadecanoylphosphatidylserine  (cytosol)

468. isohexadecanoyl-phosphatidylserine decarboxylase, EC 4.1.1.65
   CO2 + Diisohexadecanoylphosphatidylethanolamine → 2 H+ + Diisohexadecanoylphosphatidylserine  (cytosol)

469. palmitoyl-lipoteichoic acid synthesis (n=24), linked, unsubstituted, EC 2.7.8.12
   24 CDPglycerol + Diglucosyl-1,2 dipalmitoylglycerol → 24 CMP + Palmitoyllipoteichoic acid (n=24), linked, unsubstituted  (cytosol)

470. myristoyl-lipoteichoic acid synthesis (n=24), linked, unsubstituted, EC 2.7.8.12
   24 CDPglycerol + Diglucosyl-1,2 dimyristoylglycerol → 24 CMP + Myristoyllipoteichoic acid (n=24), linked, unsubstituted  (cytosol)

471. stearoyl-lipoteichoic acid synthesis (n=24), linked, unsubstituted, EC 2.7.8.12
   24 CDPglycerol + Diglucosyl-1,2 distearoylglycerol → 24 CMP + Stearoyllipoteichoic acid (n=24), linked, unsubstituted  (cytosol)

472. isoheptadecanoyl-lipoteichoic acid synthesis (n=24), linked, unsubstituted, EC 2.7.8.12
   24 CDPglycerol + Diglucosyl-1,2 diisoheptadecanoylglycerol → 24 CMP + Isoheptadecanoyllipoteichoic acid (n=24), linked, unsubstituted  (cytosol)

473. anteisoheptadecanoyl-lipoteichoic acid synthesis (n=24), linked, unsubstituted, EC 2.7.8.12
   24 CDPglycerol + Diglucosyl-1,2 dianteisoheptadecanoylglycerol → 24 CMP + Anteisoheptadecanoyllipoteichoic acid (n=24), linked, unsubstituted  (cytosol)

474. isotetradecanoyl-lipoteichoic acid synthesis (n=24), linked, unsubstituted, EC 2.7.8.12
   24 CDPglycerol + Diglucosyl-1,2 diisotetradecanoylglycerol → 24 CMP + Isotetradecanoyllipoteichoic acid (n=24), linked, unsubstituted  (cytosol)

475. isopentadecanoyl-lipoteichoic acid synthesis (n=24), linked, unsubstituted, EC 2.7.8.12
   24 CDPglycerol + Diglucosyl-1,2 diisopentadecanoylglycerol → 24 CMP + Isopentadecanoyllipoteichoic acid (n=24), linked, unsubstituted  (cytosol)

476. anteisopentadecanoyl-lipoteichoic acid synthesis (n=24), linked, unsubstituted, EC 2.7.8.12
   24 CDPglycerol + Diglucosyl-1,2 dianteisopentadecanoylglycerol → 24 CMP + Anteisopentadecanoyllipoteichoic acid (n=24), linked, unsubstituted  (cytosol)

477. isohexadecanoyl-lipoteichoic acid synthesis (n=24), linked, unsubstituted, EC 2.7.8.12
   24 CDPglycerol + Diglucosyl-1,2 diisohexadecanoylglycerol → 24 CMP + Isohexadecanoyllipoteichoic acid (n=24), linked, unsubstituted  (cytosol)

478. S-Adenosyl-L-methionine:tRNA (guanine-N1-)-methyltransferase, EC 2.1.1.31
   S-Adenosyl-L-methionine + tRNA guanine → S-Adenosyl-homocysteine + H+ + tRNA containing N1-methylguanine  (cytosol)

479. S-Adenosyl-L-methionine:tRNA (guanine-N7-)-methyltransferase, EC 2.1.1.33
   S-Adenosyl-L-methionine + tRNA guanine → S-Adenosyl-homocysteine + tRNA containing N7-methylguanine  (cytosol)

480. S-Adenosyl-L-methionine:tRNA (guanosine-2'-O-)-methyltransferase, EC 2.1.1.34
   S-Adenosyl-L-methionine + tRNA guanine → S-Adenosyl-homocysteine + H+ + tRNA containing 2'-O-methylguanosine  (cytosol)

481. rxn11599, EC 3.5.2.6
   H2O + Penicillin G → H+ + Benzylpenicilloic acid  (cytosol)

482. 4-(phosphonooxy)threonine:NAD oxidoreductase, EC 1.1.1.262
   NAD + 4-(Phosphonooxy)-threonine ⇌ NADH + CO2 + 3-Amino-2-oxopropyl phosphate  (cytosol)

483. ferrochelatase
   Fe2+ + Protoporphyrin ⇌ Heme + 2 H+  (cytosol)

484. adenine phosphoribosyltransferase, EC 2.4.2.7
   PPi + AICAR ⇌ PRPP + C04051  (cytosol)

485. 3-Hydroxybutyryl-CoA-hydratase
   H2O + Crotonyl-CoA ⇌ 3-Hydroxybutyryl-CoA  (cytosol)

486. 3-Hydroxybutyryl-CoA-reductase
   NAD + 3-Hydroxybutyryl-CoA ⇌ NADH + H+ + Acetoacetyl-CoA  (cytosol)

487. ferredoxin-NADP reductase, EC 1.18.1.2
   NADP + H+ + ferrodoxin (reduced form 4:2) ⇌ NADPH + ferrodoxin (oxidized form 4:2)  (cytosol)

488. NADH dehydrogenase (methylmenaquinone7 & no proton), EC 1.6.99.3
   NADH + H+ + methylmenaquinone 7 → NAD + methymenaquinol 7  (cytosol)

489. proline oxidase, EC 1.5.1.2
   L-Proline + Ubiquinone-8 → H+ + 1-Pyrroline-5-carboxylate + Ubiquinol-8  (cytosol)

490. Spermidine dehydrogenase
   4-Aminobutanal + 1,3-Propanediamine + FADH2 → H2O + FAD + Spermidine  (cytosol)

491. Peptidoglycan subunit synthesis
   2 Undecaprenyl-diphospho-N-acetylmuramoyl--N-acetylglucosamine-L-ala-D-glu-meso-2-6-diaminopimeloyl-D-ala-D-ala → 2 H+ + 2 Bactoprenyl diphosphate + two linked disacharide pentapeptide murein units (uncrosslinked, middle of chain)  (cytosol)

492. [enzyme]-S-sulfanylcysteine:tRNA-uridine sulfurtransferase(ATP-hydrolysing), EC 2.8.1.4
   ATP + tRNA uridine + C15812 ⇌ PPi + AMP + C15811 + tRNA containing s2U  (cytosol)

493. N-acyl-L-homoserine-lactone lactonohydrolase, EC 3.1.1.81
   H2O + N-Acyl-L-homoserine lactone ⇌ N-Acyl-L-homoserine  (cytosol)

494. ATP:[protein]-L-tyrosine O-phosphotransferase (receptor-type), EC 2.7.10.1, 2.7.10.2, 2.7.12.1, 2.7.12.2
   ATP + Protein tyrosine → ADP + Protein tyrosine phosphate  (cytosol)

495. Protein-tyrosine-phosphate phosphohydrolase, EC 3.1.3.48
   H2O + Protein tyrosine phosphate → Phosphate + H+ + Protein tyrosine  (cytosol)